A KEGG organism pathway
Organism: Pseudomonas monsensis (Prokaryotes > Bacteria > other Gammaproteobacteria > Pseudomonas)
The steps and any description are KEGG's general ones. This genome's genes are matched to them by orthology.

[Reaction sequence 1]
Step 1: UDP-glucose => UDP-glucuronate. UDP-glucose + H2O + 2 NAD+ <=> UDP-glucuronate + 2 NADH + 2 H+ (R00286, EC 1.1.1.22). Catalysed by UDPglucose 6-dehydrogenase: HV782_011445, HV782_015500.
Step 2: UDP-glucuronate <=> UDP-D-galacturonate (R01385, EC 5.1.3.6). Catalysed by UDP-glucuronate 4-epimerase: HV782_011440.

[Further reactions]
D-Glucarate <=> 5-Dehydro-4-deoxy-D-glucarate. D-Glucarate <=> 5-Dehydro-4-deoxy-D-glucarate + H2O (R02752, EC 4.2.1.40). Catalysed by glucarate dehydratase: gudD (HV782_019065).
5-Dehydro-4-deoxy-D-glucarate <=> 2,5-Dioxopentanoate. 5-Dehydro-4-deoxy-D-glucarate <=> 2,5-Dioxopentanoate + H2O + CO2 (R02279, EC 4.2.1.41). Catalysed by 5-dehydro-4-deoxyglucarate dehydratase: kdgD (HV782_005185).
2,5-Dioxopentanoate <=> 2-Oxoglutarate. 2,5-Dioxopentanoate + NADP+ + H2O <=> 2-Oxoglutarate + NADPH + H+ (R00264, EC 1.2.1.26). Catalysed by 2,5-dioxopentanoate dehydrogenase: HV782_012940, HV782_017165.
D-Glucarate <=> 2-Dehydro-3-deoxy-D-glucarate. D-Glucarate <=> 2-Dehydro-3-deoxy-D-glucarate + H2O (R08056, EC 4.2.1.40). Catalysed by glucarate dehydratase: gudD.
D-Galacturonate => D-Galactaro-1,5-lactone. D-Galacturonate + NAD+ <=> D-Galactaro-1,5-lactone + NADH + H+ (R10841, EC 1.1.1.203). Catalysed by uronate dehydrogenase: HV782_017895.
L-Arabinonate <=> 2-Dehydro-3-deoxy-L-arabinonate. L-Arabinonate <=> 2-Dehydro-3-deoxy-L-arabinonate + H2O (R02522, EC 4.2.1.25). Catalysed by L-arabonate dehydrase: HV782_012925.
D-Galactarate <=> 5-Dehydro-4-deoxy-D-glucarate. D-Galactarate <=> 5-Dehydro-4-deoxy-D-glucarate + H2O (R05608, EC 4.2.1.42). Catalysed by galactarate dehydratase: garD (HV782_005200).

[Compounds on the reference map, across all species]
Pyruvate; 2-Oxoglutarate; UDP-glucose; Ascorbate; GDP-mannose; myo-Inositol; UDP-glucuronate; D-Glucuronate; D-Arabinose; D-Xylulose 5-phosphate; L-Arabinose; D-Galacturonate; 2,5-Dioxopentanoate; L-Arabinonate; D-Tagaturonate; UDP-D-galacturonate; 3-Dehydro-L-gulonate; D-Arabinono-1,4-lactone; 5-Dehydro-4-deoxy-D-glucarate; 2-Dehydro-3-deoxy-L-arabinonate; L-Gulonate; D-Glucarate; D-Arabinonate; D-Galactarate; L-Gulono-1,4-lactone; Monodehydroascorbate; L-Ribulose 5-phosphate; L-Arabinono-1,4-lactone; L-Galactono-1,4-lactone; 2-Hydroxy-3-oxopropanoate; Threonate; L-Galactose; GDP-L-galactose; D-Glucuronolactone; beta-D-Glucuronoside; 3-Dehydro-L-threonate; L-xylo-Hexulonolactone; L-Xylulose 5-phosphate; 2-Dehydro-3-deoxy-D-xylonate; 2-Dehydro-3-deoxy-D-glucarate; 1-Phospho-alpha-D-galacturonate; (4R,5S)-4,5,6-Trihydroxy-2,3-dioxohexanoate; D-Glucuronate 1-phosphate; L-Xylonate; L-Lyxonate; Dehydroascorbate; Dehydro-D-arabinono-1,4-lactone; 3-Dehydro-L-gulonate 6-phosphate; L-Gulose; L-Gulose 1-phosphate; GDP-L-gulose; beta-L-Galactose 1-phosphate; L-Galactonate; L-Ascorbate 6-phosphate; D-Galactaro-1,5-lactone; D-Galactaro-1,4-lactone; L-Galactono-1,5-lactone

The pathway described above: Ascorbate and aldarate metabolism - Pseudomonas monsensis
KEGG pathway pmoe00053
Class: Metabolism > Carbohydrate metabolism

[Modules complete in this genome]
UDP-GlcA/GalA biosynthesis, UDP-Glc => UDP-GlcA => UDP-GalA (M00999)

[Related pathways]
Citrate cycle (TCA cycle); Pentose and glucuronate interconversions; Fructose and mannose metabolism; Amino sugar and nucleotide sugar metabolism; Glyoxylate and dicarboxylate metabolism
